Organism: Utricularia gibba
Source: MapMan bin assignment (PLAZA 5.0)

Genes assigned to this bin (2):
- unitig_0.g1960
- unitig_0.g1961

MapMan bin: DNA damage response > homologous recombination repair (HR) > DNA resection MRE11-RAD50-NBS1 (MRN) complex > component RAD50
Identifier: 14.3.3.2
Parent bin: DNA damage response > homologous recombination repair (HR) > DNA resection MRE11-RAD50-NBS1 (MRN) complex
